Fatty Acid Metabolism in Deinococcus reticulitermitis CGMCC 1 10218
Subsystem of EMBL GEMs Deinococcus reticulitermitis CGMCC 1 10218, a genome-scale metabolic model of Deinococcus reticulitermitis CGMCC 1 10218. It holds 7 reactions and 1 gene.
The model file names no subsystems; reactions are grouped by the subsystem or pathway that their identifiers have in BiGG, VMH, KEGG or MetaCyc, so a group may be only a fragment of its pathway.

reaction | equation | compartment | EC | gene rule | PMID
FAS140: Fatty acid synthase  n C140 | Dodecanoate (n-C12:0) + 3 H+ + Malonyl-CoA + 2 NADPH => CO2 + CoA + H2O + 2 NADP+ + Tetradecanoate (n-C14:0) | cytosol | 2.3.1.85 | WP_092263881.1 | -
FAO1: Fatty acid oxidation (tetradecanoate) | ATP + 7 CoA + 6 FAD + 6 H2O + 6 NAD+ + Tetradecanoate (n-C14:0) => 7 Acetyl-CoA + AMP + 6 FADH2 + 6 H+ + 6 NADH + Diphosphate | cytosol | - | - | -
FAS161: Fatty acid synthase  n C161 | 4 H+ + Malonyl-CoA + 3 NADPH + O2 + Tetradecanoate (n-C14:0) => CO2 + CoA + 3 H2O + Hexadecenoate (n-C16:1) + 3 NADP+ | cytosol | - | - | -
PLCD | H2O + Phosphatidyl 1D myo inositol => 1,2-Diacyl-sn-glycerol (dihexadecanoyl, n-C16:0) + H+ + 1D-myo-Inositol 1-phosphate | cytosol | - | - | -
PLIPA1E160 | H2O + Phosphatidylethanolamine (dihexadecanoyl, n-C16:0) => 2-Acyl-sn-glycero-3-phosphoethanolamine (n-C16:0) + H+ + Hexadecanoate (n-C16:0) | cytosol | 3.1.1.32 | - | -
FAO2: Fatty acid oxidation (n-C16:0) | ATP + 8 CoA + 7 FAD + 7 H2O + Hexadecanoate (n-C16:0) + 7 NAD+ => 8 Acetyl-CoA + AMP + 7 FADH2 + 7 H+ + 7 NADH + Diphosphate | cytosol | - | - | -
PLIPA1E180 | H2O + Phosphatidylethanolamine (dioctadecanoyl, n-C18:0) => 2-Acyl-sn-glycero-3-phosphoethanolamine (n-C18:0) + H+ + Octadecanoate (n-C18:0) | cytosol | 3.1.1.32 | - | -